One subsystem of EMBL GEMs Roseomonas gilardii U14 5, a genome-scale metabolic model of Roseomonas gilardii U14 5: 127 reactions and 113 genes.
The model file names no subsystems; reactions are grouped by the subsystem or pathway that their identifiers have in BiGG, VMH, KEGG or MetaCyc, so a group may be only a fragment of its pathway.

1. 4-aminobenzoate synthase, EC 4.1.3.38
   4-amino-4-deoxychorismate => 4-Aminobenzoate + H+ + Pyruvate  (cytosol)
   Genes: WP_083670620.1

2. Dihydropteroate synthase, EC 2.5.1.15
   4-Aminobenzoate + 6-hydroxymethyl-dihydropterin pyrophosphate => Dihydropteroate + Diphosphate  (cytosol)
   Genes: WP_075799991.1

3. Dihydrofolate synthase, EC 6.3.2.17
   ATP + Dihydropteroate + L-Glutamate => ADP + 7,8-Dihydrofolate + H+ + Phosphate  (cytosol)
   Genes: WP_075800218.1

4. Dihydrofolate reductase, EC 1.5.1.3
   7,8-Dihydrofolate + H+ + NADPH <=> NADP+ + 5,6,7,8-Tetrahydrofolate  (cytosol)

5. S-adenosylmethione:2-demthylmenaquinole methyltransferase (menaquinone 8), EC 2.1.1.163
   2-Demethylmenaquinol 8 + S-Adenosyl-L-methionine => S-Adenosyl-L-homocysteine + H+ + Menaquinol 8  (cytosol)
   Genes: WP_075796827.1 or WP_075797375.1 or WP_075798656.1

6. 4-amino-2-methyl-5-phosphomethylpyrimidine synthetase
   5-amino-1-(5-phospho-D-ribosyl)imidazole + H2O => 4-Amino-2-methyl-5-phosphomethylpyrimidine + 2 Formate + 4 H+  (cytosol)
   Genes: WP_075797342.1

7. Phosphomethylpyrimidine kinase, EC 2.7.4.7
   4-Amino-2-methyl-5-phosphomethylpyrimidine + ATP => 2-Methyl-4-amino-5-hydroxymethylpyrimidine diphosphate + ADP  (cytosol)
   Genes: WP_075798331.1

8. 2-Methyl-4-amino-5-hydroxymethylpyrimidine diphosphatase
   2-Methyl-4-amino-5-hydroxymethylpyrimidine diphosphate + H2O => 4-Amino-2-methyl-5-phosphomethylpyrimidine + H+ + Phosphate  (cytosol)
   Genes: WP_075801016.1

9. Thiamine-phosphate diphosphorylase, EC 2.5.1.3
   2-Methyl-4-amino-5-hydroxymethylpyrimidine diphosphate + 4-Methyl-5-(2-phosphoethyl)-thiazole + H+ => Diphosphate + Thiamin monophosphate  (cytosol)
   Genes: WP_075798331.1

10. Thiamine-phosphate kinase, EC 2.7.4.16
   ATP + Thiamin monophosphate => ADP + Thiamine diphosphate  (cytosol)
   Genes: WP_075798068.1

11. Thiamin pyrophosphatase, EC 3.6.1.15
   H2O + Thiamine diphosphate => H+ + Phosphate + Thiamin monophosphate  (cytosol)
   Genes: WP_075801016.1

12. 4-amino-2-methyl-5-phosphomethylpyrimidine synthetase
   5-amino-1-(5-phospho-D-ribosyl)imidazole + H2O + NAD+ => 4-Amino-2-methyl-5-phosphomethylpyrimidine + 2 Formate + 3 H+ + NADH  (cytosol)
   Genes: WP_075797342.1

13. Cyclic pyranopterin monophosphate synthase, EC 4.1.99.18
   GTP + H2O => Cyclic pyranopterin monophosphate + Diphosphate  (cytosol)
   Genes: WP_075798114.1 and WP_075799867.1

14. Molybdopterin synthase
   Cyclic pyranopterin monophosphate + Cu2+ + 2 MoaD Protein with thiocarboxylate => 5 H+ + 2 MoaD Protein with carboxylate + Molybdopterin  (cytosol)
   Genes: WP_075798851.1 and WP_083670726.1

15. Molybdopterin synthase sulfurylase
   ATP + H+ + MoaD Protein with carboxylate => MoaD Protein with bound AMP + Diphosphate  (cytosol)

16. MoaD sulfuration (nadh, assumed)
   IscS with bound sulfur + MoaD Protein with bound AMP + NADH => AMP + IscS sulfur acceptor protein + MoaD Protein with thiocarboxylate + NAD+  (cytosol)
   Genes: WP_075797530.1 and WP_083670726.1

17. ISC Cysteine desulfuration
   L-Cysteine + IscS sulfur acceptor protein => L-Alanine + IscS with bound sulfur  (cytosol)
   Genes: WP_075797529.1 or WP_075797530.1

18. Alanine transaminase
   L-Alanine + Pyridoxal 5'-phosphate => Pyridoxamine 5'-phosphate + Pyruvate  (cytosol)
   Genes: WP_075798074.1 or WP_075798095.1 or (WP_075798074.1 and WP_075798095.1)

19. Hypothetical enyme, EC 3.1.3.74
   H2O + Pyridoxamine 5'-phosphate => Phosphate + Pyridoxamine  (cytosol)

20. Pyridoxamine kinase, EC 2.7.1.35
   ATP + Pyridoxamine => ADP + H+ + Pyridoxamine 5'-phosphate  (cytosol)
   Genes: WP_075797736.1

21. Pyridoxamine 5'-phosphate oxidase, EC 1.4.3.5
   H2O + O2 + Pyridoxamine 5'-phosphate => Hydrogen peroxide + Ammonium + Pyridoxal 5'-phosphate  (cytosol)
   Genes: WP_075798302.1 or WP_083671076.1

22. D-alanine transaminase
   D-Alanine + Pyridoxal 5'-phosphate => Pyridoxamine 5'-phosphate + Pyruvate  (cytosol)
   Genes: WP_075798074.1 or WP_075798095.1 or (WP_075798074.1 and WP_075798095.1)

23. Pyridoxal 5-phosphate phosphatase, EC 3.1.3.74
   H2O + Pyridoxal 5'-phosphate => Phosphate + Pyridoxal  (cytosol)
   Genes: WP_075797736.1

24. Pyridoxal kinase, EC 2.7.1.35
   ATP + Pyridoxal => ADP + H+ + Pyridoxal 5'-phosphate  (cytosol)
   Genes: WP_075797736.1

25. Thiazole phosphate synthesis
   ATP + Dehydroglycine + 1-deoxy-D-xylulose 5-phosphate + H+ + IscS with bound sulfur + NADPH => 4-Methyl-5-(2-phosphoethyl)-thiazole + AMP + CO2 + 2 H2O + IscS sulfur acceptor protein + NADP+ + Diphosphate  (cytosol)

26. Molybdopterin adenylyltransferase, EC 2.7.7.75
   ATP + H+ + Molybdopterin => Adenylated molybdopterin + Diphosphate  (cytosol)
   Genes: WP_075798917.1

27. Bis-molybdenum cofactor synthase
   Molybdenum cofactor + Adenylated molybdopterin => AMP + Bis-molybdenum cofactor + Cu2+  (cytosol)
   Genes: WP_075797858.1 or WP_075798115.1

28. Bis-molybdopterin guanine dinucleotide synthase (single GDP)
   Bis-molybdenum cofactor + GTP + H+ => Bis-molybdopterin mono-guanine dinucleotide + Diphosphate  (cytosol)
   Genes: WP_075797859.1 or (WP_075797857.1 and WP_075797859.1)

29. Bis-molybdopterin guanine dinucleotide synthase
   Bis-molybdopterin mono-guanine dinucleotide + GTP + H+ => Bis-molybdopterin guanine dinucleotide + Diphosphate  (cytosol)
   Genes: WP_075797859.1 or (WP_075797857.1 and WP_075797859.1)

30. Molybdenum cofactor synthase
   2 H+ + Molybdate + Adenylated molybdopterin => AMP + Cu2+ + H2O + Molybdenum cofactor  (cytosol)
   Genes: WP_075797858.1 or WP_075798115.1

31. 3,4-Dihydroxy-2-butanone-4-phosphate synthase, EC 4.1.99.12
   D-Ribulose 5-phosphate => 3,4-dihydroxy-2-butanone 4-phosphate + Formate + H+  (cytosol)
   Genes: WP_075798070.1 or WP_083670258.1

32. Riboflavin synthase, EC 2.5.1.78
   4-(1-D-Ribitylamino)-5-aminouracil + 3,4-dihydroxy-2-butanone 4-phosphate => 6,7-Dimethyl-8-(1-D-ribityl)lumazine + 2 H2O + Phosphate  (cytosol)
   Genes: WP_027281362.1 or (WP_027281362.1 and WP_075798071.1)

33. Riboflavin synthase, EC 2.5.1.9
   2 6,7-Dimethyl-8-(1-D-ribityl)lumazine => 4-(1-D-Ribitylamino)-5-aminouracil + Riboflavin  (cytosol)
   Genes: WP_027281362.1 or WP_075798071.1 or (WP_027281362.1 and WP_075798071.1)

34. Riboflavin kinase, EC 2.7.1.26
   ATP + Riboflavin => ADP + FMN + H+  (cytosol)
   Genes: WP_075796869.1 or WP_075798532.1

35. FMN adenylyltransferase, EC 2.7.7.2
   ATP + FMN + H+ => FAD + Diphosphate  (cytosol)
   Genes: WP_075798532.1

36. FMN reductase, EC 1.5.1.42
   FMN + H+ + NADH => Reduced FMN + NAD+  (cytosol)
   Genes: WP_075797205.1 or WP_075797495.1

37. FMN reductase, EC 1.5.1.39
   FMN + H+ + NADPH => Reduced FMN + NADP+  (cytosol)
   Genes: WP_075797205.1

38. 1,4-dihydroxy-2-napthoyl-CoA synthase
   H+ + O-Succinylbenzoyl-CoA => 1,4-dihydroxy-2-napthoyl-CoA + H2O  (cytosol)

39. 1,4-dihydroxy-2-napthoyl-CoA thioesterase
   1,4-dihydroxy-2-napthoyl-CoA + H2O => CoA + 1,4-Dihydroxy-2-naphthoate + H+  (cytosol)
   Genes: WP_075798340.1

40. 1,4-dihydroxy-2-naphthoate octaprenyltransferase
   1,4-Dihydroxy-2-naphthoate + All-trans-Octaprenyl diphosphate => 2-Demethylmenaquinone 8 + CO2 + H+ + Diphosphate  (cytosol)

41. S-adenosylmethione:2-demethylmenaquinone methyltransferase
   2-Demethylmenaquinone 8 + S-Adenosyl-L-methionine => S-Adenosyl-L-homocysteine + H+ + Menaquinone 8  (cytosol)
   Genes: WP_075798656.1 or WP_075800441.1

42. L-aspartate oxidase
   L-Aspartate + Menaquinone 8 => H+ + Iminoaspartate + Menaquinol 8  (cytosol)

43. Quinolinate synthase, EC 2.5.1.72
   Dihydroxyacetone phosphate + Iminoaspartate => 2 H2O + Phosphate + Quinolinate  (cytosol)

44. Nicotinate-nucleotide diphosphorylase (carboxylating), EC 2.4.2.19
   2 H+ + 5-Phospho-alpha-D-ribose 1-diphosphate + Quinolinate => CO2 + Nicotinate D-ribonucleotide + Diphosphate  (cytosol)
   Genes: WP_075798304.1

45. 1-Deoxy-D-xylulose kinase, EC 2.7.1
   ATP + 1-deoxy-D-xylulose => ADP + 1-deoxy-D-xylulose 5-phosphate + H+  (cytosol)

46. 1-deoxy-D-xylulose reductoisomerase, EC 1.1.1.267
   1-deoxy-D-xylulose 5-phosphate + H+ + NADPH => 2-C-methyl-D-erythritol 4-phosphate + NADP+  (cytosol)
   Genes: WP_075798269.1

47. 2-C-methyl-D-erythritol 4-phosphate cytidylyltransferase, EC 2.7.7.60
   2-C-methyl-D-erythritol 4-phosphate + CTP + H+ => 4-(cytidine 5'-diphospho)-2-C-methyl-D-erythritol + Diphosphate  (cytosol)
   Genes: WP_075798000.1

48. 4-(cytidine 5'-diphospho)-2-C-methyl-D-erythritol kinase, EC 2.7.1.148
   4-(cytidine 5'-diphospho)-2-C-methyl-D-erythritol + ATP => 2-phospho-4-(cytidine 5'-diphospho)-2-C-methyl-D-erythritol + ADP + H+  (cytosol)
   Genes: WP_075799791.1

49. 2-C-methyl-D-erythritol 2,4-cyclodiphosphate synthase, EC 4.6.1.12
   2-phospho-4-(cytidine 5'-diphospho)-2-C-methyl-D-erythritol => 2-C-methyl-D-erythritol 2,4-cyclodiphosphate + CMP  (cytosol)
   Genes: WP_075798000.1

50. 2C-methyl-D-erythritol 2,4 cyclodiphosphate dehydratase
   2-C-methyl-D-erythritol 2,4-cyclodiphosphate + NADH => 1-hydroxy-2-methyl-2-(E)-butenyl 4-diphosphate + H2O + NAD+  (cytosol)
   Genes: WP_075797875.1 or WP_075799199.1

51. 1-hydroxy-2-methyl-2-(E)-butenyl 4-diphosphate reductase (dmpp), EC 1.17.1.2
   H+ + 1-hydroxy-2-methyl-2-(E)-butenyl 4-diphosphate + NADH => Dimethylallyl diphosphate + H2O + NAD+  (cytosol)
   Genes: WP_075799682.1 or WP_075800088.1

52. Dimethylallyltranstransferase, EC 2.5.1.1
   Dimethylallyl diphosphate + Isopentenyl diphosphate => Geranyl diphosphate + Diphosphate  (cytosol)
   Genes: WP_075798159.1 or WP_075799923.1

53. Geranyltranstransferase, EC 2.5.1.10
   Geranyl diphosphate + Isopentenyl diphosphate => Farnesyl diphosphate + Diphosphate  (cytosol)
   Genes: WP_075798159.1 or WP_075799923.1 or WP_075799967.1

54. Heme O synthase, EC 2.5.1.-
   Farnesyl diphosphate + H2O + Protoheme => Heme O + Diphosphate  (cytosol)
   Genes: WP_075799652.1

55. Octaprenyl pyrophosphate synthase, EC 2.5.1.90
   Farnesyl diphosphate + 5 Isopentenyl diphosphate => All-trans-Octaprenyl diphosphate + 5 Diphosphate  (cytosol)
   Genes: WP_075798159.1

56. Hydroxybenzoate octaprenyltransferase, EC 2.5.1.39
   4-Hydroxybenzoate + All-trans-Octaprenyl diphosphate => 3-Octaprenyl-4-hydroxybenzoate + Diphosphate  (cytosol)
   Genes: WP_083670284.1

57. Octaprenyl-hydroxybenzoate decarboxylase, EC 4.1.1.98
   3-Octaprenyl-4-hydroxybenzoate + H+ => 2-Octaprenylphenol + CO2  (cytosol)

58. 2-Octaprenylphenol hydroxylase
   2-Octaprenylphenol + 0.5 O2 => 2-Octaprenyl-6-hydroxyphenol  (cytosol)
   Genes: WP_075796984.1

59. Undecaprenyl diphosphate synthase, EC 2.5.1, 2.5.1.31, 2.5.1.
   Farnesyl diphosphate + 8 Isopentenyl diphosphate => 8 Diphosphate + Undecaprenyl diphosphate  (cytosol)
   Genes: WP_075798271.1

60. 1-hydroxy-2-methyl-2-(E)-butenyl 4-diphosphate reductase (ipdp), EC 1.17.1.2
   H+ + 1-hydroxy-2-methyl-2-(E)-butenyl 4-diphosphate + NADH => H2O + Isopentenyl diphosphate + NAD+  (cytosol)
   Genes: WP_075799682.1 or WP_075800088.1

61. Pyridoxine 5'-phosphate synthase
   1-deoxy-D-xylulose 5-phosphate + NAD+ + O-Phospho-4-hydroxy-L-threonine => CO2 + H+ + 2 H2O + NADH + Pyridoxine 5'-phosphate + Phosphate  (cytosol)
   Genes: WP_075796811.1 or (WP_075797983.1 and WP_075797984.1)

62. Pyridoxine 5'-phosphate oxidase, EC 1.4.3.5
   O2 + Pyridoxine 5'-phosphate => Hydrogen peroxide + Pyridoxal 5'-phosphate  (cytosol)
   Genes: WP_075798302.1 or WP_083671076.1

63. Pyridoxine 5-phosphate phosphatase, EC 3.1.3.74
   H2O + Pyridoxine 5'-phosphate => Phosphate + Pyridoxine  (cytosol)
   Genes: WP_075797736.1

64. Pyridoxine kinase, EC 2.7.1.35
   ATP + Pyridoxine => ADP + H+ + Pyridoxine 5'-phosphate  (cytosol)
   Genes: WP_075797736.1

65. Thiazole phosphate synthesis
   ATP + L-Cysteine + 1-deoxy-D-xylulose 5-phosphate + L-Tyrosine => 4-Methyl-5-(2-phosphoethyl)-thiazole + L-Alanine + AMP + CO2 + H+ + H2O + Diphosphate + 4-Hydroxy-benzyl alcohol  (cytosol)
   Genes: WP_075796769.1 or WP_075798068.1

66. Erythrose 4-phosphate dehydrogenase, EC 1.2.1.72
   D-Erythrose 4-phosphate + H2O + NAD+ <=> 4-Phospho-D-erythronate + 2 H+ + NADH  (cytosol)
   Genes: WP_075797808.1

67. Erythronate 4-phosphate (4per) dehydrogenase, EC 1.1.1.290
   4-Phospho-D-erythronate + NAD+ <=> H+ + NADH + 2-Oxo-3-hydroxy-4-phosphobutanoate  (cytosol)
   Genes: WP_075799060.1

68. O-Phospho-4-hydroxy-L-threonine:2-oxoglutarate aminotransferase, EC 2.6.1.52
   L-Glutamate + 2-Oxo-3-hydroxy-4-phosphobutanoate <=> 2-Oxoglutarate + O-Phospho-4-hydroxy-L-threonine  (cytosol)

69. 4-Hydroxy-L-threonine synthase, EC 4.2.3.1
   H2O + O-Phospho-4-hydroxy-L-threonine => 4-Hydroxy-L-threonine + Phosphate  (cytosol)
   Genes: WP_075797080.1

70. FAD reductase, EC 1.5.1.45
   FAD + H+ + NADH => FADH2 + NAD+  (cytosol)
   Genes: WP_075800488.1

71. GDP diphosphokinase, EC 2.7.6.5
   ATP + GDP => AMP + H+ + Guanosine 3',5'-bis(diphosphate)  (cytosol)
   Genes: WP_075798085.1

72. Guanosine-3',5'-bis(diphosphate) 3'-diphosphatase, EC 3.1.7.2
   H2O + Guanosine 3',5'-bis(diphosphate) => GDP + Diphosphate  (cytosol)
   Genes: WP_075798010.1 or WP_075798085.1

73. Gamma-glutamylcysteine synthetase, EC 6.3.2.2
   ATP + L-Cysteine + L-Glutamate => ADP + Gamma-L-Glutamyl-L-cysteine + H+ + Phosphate  (cytosol)

74. Glutathione synthetase, EC 6.3.2.3
   ATP + Gamma-L-Glutamyl-L-cysteine + Glycine => ADP + Reduced glutathione + H+ + Phosphate  (cytosol)
   Genes: WP_075796988.1

75. Formaldehyde glutathione ligase (spontaneous), EC 4.4.1.22
   Formaldehyde + Reduced glutathione <=> Hydroxymethylglutathione  (cytosol)
   Genes: none (spontaneous)

76. Formaldehyde dehydrogenase, EC 1.1.1, 1.1.1.284
   Hydroxymethylglutathione + NAD+ <=> S-Formylglutathione + H+ + NADH  (cytosol)
   Genes: WP_075797753.1 or WP_075800958.1

77. S-Formylglutathione hydralase, EC 3.1.2.12
   S-Formylglutathione + H2O => Formate + Reduced glutathione + H+  (cytosol)
   Genes: WP_075797752.1

78. Glutathione oxidoreductase, EC 1.8.1.7
   Oxidized glutathione + H+ + NADPH <=> 2 Reduced glutathione + NADP+  (cytosol)
   Genes: WP_075798552.1

79. Glutathione hydralase (periplasmic), EC 3.4.19, 3.4.19.13
   Reduced glutathione + H2O => Cys-Gly + L-Glutamate  (periplasm)
   Genes: WP_075798538.1

80. GTP cyclohydrolase I, EC 3.5.4.16
   GTP + H2O => 2-Amino-4-hydroxy-6-(erythro-1,2,3-trihydroxypropyl)dihydropteridine triphosphate + Formate + H+  (cytosol)
   Genes: WP_051417676.1 or WP_075797470.1

81. Dihydroneopterin triphosphate pyrophosphatase, EC 3.6.1.67
   2-Amino-4-hydroxy-6-(erythro-1,2,3-trihydroxypropyl)dihydropteridine triphosphate + H2O => Dihydroneopterin monophosphate + H+ + Diphosphate  (cytosol)
   Genes: WP_075797121.1 or WP_075798908.1 or WP_083670529.1

82. Dihydroneopterin monophosphate dephosphorylase, EC 3.6.1.-
   Dihydroneopterin monophosphate + H2O => Dihydroneopterin + Phosphate  (cytosol)
   Genes: WP_075797121.1 or WP_075798029.1 or WP_083670529.1

83. Dihydroneopterin aldolase reversible, EC 4.1.2.25
   Dihydroneopterin <=> 6-hydroxymethyl dihydropterin + Glycolaldehyde  (cytosol)
   Genes: WP_075797112.1 or WP_083670723.1

84. 6-hydroxymethyl-dihydropterin pyrophosphokinase, EC 2.7.6.3
   6-hydroxymethyl dihydropterin + ATP => 6-hydroxymethyl-dihydropterin pyrophosphate + AMP + H+  (cytosol)
   Genes: WP_075798087.1

85. GTP cyclohydrolase II (25drapp), EC 3.5.4.25
   GTP + 3 H2O => 2,5-Diamino-6-(ribosylamino)-4-(3H)-pyrimidinone 5'-phosphate + Formate + 2 H+ + Diphosphate  (cytosol)
   Genes: WP_075798070.1 or WP_083670258.1

86. Diaminohydroxyphosphoribosylaminopryrimidine deaminase (25drapp), EC 3.5.4.26
   2,5-Diamino-6-(ribosylamino)-4-(3H)-pyrimidinone 5'-phosphate + H+ + H2O => 5-Amino-6-(5'-phosphoribosylamino)uracil + Ammonium  (cytosol)
   Genes: WP_075798072.1

87. 5-amino-6-(5-phosphoribosylamino)uracil reductase, EC 1.1.1.193
   5-Amino-6-(5'-phosphoribosylamino)uracil + H+ + NADPH => 5-Amino-6-(5'-phosphoribitylamino)uracil + NADP+  (cytosol)
   Genes: WP_075798072.1

88. Pyrimidine phosphatase, EC 3.1.3.-
   5-Amino-6-(5'-phosphoribitylamino)uracil + H2O => 4-(1-D-Ribitylamino)-5-aminouracil + Phosphate  (cytosol)

89. GTP diphosphokinase, EC 2.7.6.5
   ATP + GTP => AMP + Guanosine 3'-diphosphate 5'-triphosphate + H+  (cytosol)
   Genes: WP_075798085.1

90. Guanosine 3'-diphosphate 5'-triphosphate 3'-diphosphatase, EC 3.1.7.2
   Guanosine 3'-diphosphate 5'-triphosphate + H2O => GTP + Diphosphate  (cytosol)
   Genes: WP_075798010.1 or WP_075798085.1

91. Hydroxymethylpyrimidine kinase (ATP), EC 2.7.1.49
   4-Amino-5-hydroxymethyl-2-methylpyrimidine + ATP => 4-Amino-2-methyl-5-phosphomethylpyrimidine + ADP + H+  (cytosol)
   Genes: WP_075797736.1 or WP_075798331.1

92. Isochorismate synthase, EC 5.4.4.2
   Chorismate <=> Isochorismate  (cytosol)
   Genes: WP_083670254.1

93. Isochorismatase, EC 3.3.2.1
   H2O + Isochorismate => 2,3-Dihydro-2,3-dihydroxybenzoate + Pyruvate  (cytosol)
   Genes: WP_075796894.1

94. 2,3-dihydro-2,3-dihydroxybenzoate dehydrogenase, EC 1.3.1.28
   2,3-Dihydro-2,3-dihydroxybenzoate + NAD+ <=> 2,3-Dihydroxybenzoate + H+ + NADH  (cytosol)
   Genes: WP_075796896.1 or WP_075801151.1

95. 2,3-dihydroxybenzoate adenylate synthase, EC 2.7.7.58
   2,3-Dihydroxybenzoate + ATP + H+ => (2,3-Dihydroxybenzoyl)adenylate + Diphosphate  (cytosol)
   Genes: WP_075796893.1

96. Enterochelin synthase
   3 (2,3-Dihydroxybenzoyl)adenylate + 3 L-seryl-AMP => 6 AMP + Enterochelin + 9 H+  (cytosol)

97. 3-methyl-2-oxobutanoate hydroxymethyltransferase, EC 2.1.2.11
   3-Methyl-2-oxobutanoate + H2O + 5,10-Methylenetetrahydrofolate => 2-Dehydropantoate + 5,6,7,8-Tetrahydrofolate  (cytosol)

98. 2-dehydropantoate 2-reductase, EC 1.1.1.169
   2-Dehydropantoate + H+ + NADPH => NADP+ + (R)-Pantoate  (cytosol)
   Genes: WP_075798364.1

99. Pantothenate synthase, EC 6.3.2.1
   Beta-Alanine + ATP + (R)-Pantoate => AMP + H+ + (R)-Pantothenate + Diphosphate  (cytosol)
   Genes: WP_075799684.1

100. Pantothenate kinase, EC 2.7.1.33
   ATP + (R)-Pantothenate => D-4'-Phosphopantothenate + ADP + H+  (cytosol)
   Genes: WP_075798285.1

101. NAD diphosphatase, EC 3.6.1.9
   H2O + NAD+ => AMP + 2 H+ + NMN  (cytosol)
   Genes: WP_075797087.1 or WP_075798770.1

102. NMN nucleosidase, EC 3.2.2.14
   H2O + NMN => H+ + Nicotinamide + Alpha-D-Ribose 5-phosphate  (cytosol)

103. Nicotinamidase, EC 3.5.1.19
   H2O + Nicotinamide => Nicotinate + Ammonium  (cytosol)
   Genes: WP_075799219.1 or WP_075800036.1

104. NAD kinase, EC 2.7.1.23
   ATP + NAD+ => ADP + H+ + NADP+  (cytosol)
   Genes: WP_075800000.1

105. NAD synthase (nh3), EC 6.3.1.5
   ATP + Deamino-NAD+ + Ammonium => AMP + H+ + NAD+ + Diphosphate  (cytosol)
   Genes: WP_075798546.1

106. Nmn hydrolysis, EC 3.1.3.5
   H2O + NMN => Phosphate + N Ribosylnicotinamide C11H15N2O5  (extracellular space)
   Genes: WP_075797382.1

107. Phosphopantothenoylcysteine decarboxylase, EC 4.1.1.36
   N-((R)-4-Phosphopantothenoyl)-L-cysteine + H+ => CO2 + Pantetheine 4'-phosphate  (cytosol)
   Genes: WP_075798654.1

108. Pantetheine-phosphate adenylyltransferase, EC 2.7.7.3
   ATP + H+ + Pantetheine 4'-phosphate => Dephospho-CoA + Diphosphate  (cytosol)
   Genes: WP_075798043.1

109. Dephospho-CoA kinase, EC 2.7.1.24
   ATP + Dephospho-CoA => ADP + CoA + H+  (cytosol)
   Genes: WP_075796986.1

110. Ribosylnicotinamide kinase, EC 2.7.1.22
   ATP + N Ribosylnicotinamide C11H15N2O5 => ADP + H+ + NMN  (cytosol)
   Genes: WP_075797942.1

111. (L-seryl)adenylate synthase
   ATP + H+ + L-Serine <=> Diphosphate + L-seryl-AMP  (cytosol)
   Genes: WP_075796895.1

112. Tyrosine lyase, EC 4.1.99.19
   S-Adenosyl-L-methionine + NADPH + L-Tyrosine => P-Cresol + 5'-Deoxyadenosine + Dehydroglycine + H+ + L-Methionine + NADP+  (cytosol)
   Genes: WP_027280397.1

113. 5'-deoxyadenosine nuclosidase
   5'-Deoxyadenosine + H2O => 5'-deoxyribose + Adenine  (cytosol)
   Genes: WP_075799970.1

114. Coproporphyrinogen oxidase (O2 required), EC 1.3.3.3
   Coproporphyrinogen III + 2 H+ + O2 => 2 CO2 + 2 H2O + Protoporphyrinogen IX  (cytosol)
   Genes: WP_075799788.1

115. Protoporphyrinogen oxidase (aerobic), EC 1.3.3.4
   1.5 O2 + Protoporphyrinogen IX => 3 H2O + Protoporphyrin  (cytosol)
   Genes: WP_075796868.1 or WP_075797879.1

116. Ferrochelatase, EC 4.99.1.1
   Fe2+ + Protoporphyrin => 2 H+ + Protoheme  (cytosol)
   Genes: WP_075800174.1

117. Oxygen Independent coproporphyrinogen-III oxidase, EC 1.3.99.22
   2 S-Adenosyl-L-methionine + Coproporphyrinogen III => 2 CO2 + 2 5'-Deoxyadenosine + 2 L-Methionine + Protoporphyrinogen IX  (cytosol)
   Genes: WP_083670815.1

118. Glutamate-1-semialdehyde aminotransferase, EC 5.4.3.8
   L-Glutamate 1-semialdehyde <=> 5-Amino-4-oxopentanoate  (cytosol)
   Genes: WP_075800279.1

119. Porphobilinogen synthase, EC 4.2.1.24
   2 5-Amino-4-oxopentanoate => H+ + 2 H2O + Porphobilinogen  (cytosol)
   Genes: WP_027281370.1

120. Hydroxymethylbilane synthase, EC 4.3.1.8
   H2O + 4 Porphobilinogen => Hydroxymethylbilane + 4 Ammonium  (cytosol)
   Genes: WP_075799420.1

121. Uroporphyrinogen-III synthase, EC 4.2.1.75
   Hydroxymethylbilane => H2O + Uroporphyrinogen III  (cytosol)
   Genes: WP_075797321.1

122. Uroporphyrinogen methyltransferase, EC 2.1.1.107
   2 S-Adenosyl-L-methionine + Uroporphyrinogen III => 2 S-Adenosyl-L-homocysteine + Dihydrosirohydrochlorin + H+  (cytosol)
   Genes: WP_075797321.1 or WP_075797448.1

123. Sirohydrochlorin dehydrogenase (NAD), EC 1.3.1.76
   Dihydrosirohydrochlorin + NAD+ => H+ + NADH + Sirohydrochlorin  (cytosol)
   Genes: WP_075797448.1

124. Sirohydrochlorin ferrochelatase, EC 4.99.1.4
   Fe2+ + Sirohydrochlorin => 3 H+ + Siroheme  (cytosol)
   Genes: WP_075797448.1

125. Uroporphyrinogen decarboxylase (uroporphyrinogen III), EC 4.1.1.37
   4 H+ + Uroporphyrinogen III => 4 CO2 + Coproporphyrinogen III  (cytosol)
   Genes: WP_075799574.1

126. Glutamyl-tRNA reductase, EC 1.2.1.70
   L-Glutamyl-tRNA(Glu) + H+ + NADPH => L-Glutamate 1-semialdehyde + NADP+ + TRNA (Glu)  (cytosol)

127. Glutamyl-tRNA synthetase, EC 6.1.1.24
   ATP + L-Glutamate + TRNA (Glu) => AMP + L-Glutamyl-tRNA(Glu) + Diphosphate  (cytosol)
   Genes: WP_075797623.1 or WP_075798118.1 or WP_075798544.1

Genes: WP_075801016.1, WP_075797080.1, WP_075799970.1, WP_083670620.1, WP_075798074.1, WP_075798095.1, WP_075796827.1, WP_075797375.1, WP_075798656.1, WP_075800441.1, WP_075797342.1, WP_075798072.1, WP_075797858.1, WP_075798115.1, WP_075797859.1, WP_075797857.1, WP_075799791.1, WP_075798114.1, WP_075799867.1, WP_075799788.1, WP_083670815.1, WP_075798070.1, WP_083670258.1, WP_075796896.1, WP_075801151.1, WP_075796893.1, WP_075800218.1, WP_075798340.1, WP_075797112.1, WP_083670723.1, WP_075799991.1, WP_075798159.1, WP_075799923.1, WP_075799682.1, WP_075800088.1, WP_075797121.1, WP_075798029.1, WP_083670529.1, WP_075798908.1, WP_075796986.1, WP_075798364.1, WP_075798269.1, WP_075797808.1, WP_075800488.1, WP_075797753.1, WP_075800958.1, WP_075800174.1, WP_075798532.1, WP_075797205.1, WP_075797495.1, WP_075800279.1, WP_075798085.1, WP_075798010.1, WP_075797623.1, WP_075798118.1, WP_075798544.1, WP_075799967.1, WP_075798552.1, WP_075798538.1, WP_075796988.1, WP_051417676.1, WP_075797470.1, WP_083670284.1, WP_075799652.1, WP_075799420.1, WP_075797736.1, WP_075798331.1, WP_075798087.1, WP_083670254.1, WP_075796894.1, WP_075797529.1, WP_075797530.1, WP_075797875.1, WP_075799199.1, WP_075798000.1, WP_083670726.1, WP_075798917.1, WP_075798851.1, WP_075797087.1, WP_075798770.1, WP_075800000.1, WP_075798546.1, WP_075797382.1, WP_075799219.1, WP_075800036.1, WP_075798304.1, WP_075796984.1, WP_075799684.1, WP_075798302.1, WP_083671076.1, WP_075796811.1, WP_075797983.1, WP_075797984.1, WP_075799060.1, WP_075798285.1, WP_027281370.1, WP_075798654.1, WP_075796868.1, WP_075797879.1, WP_075798043.1, WP_075796869.1, WP_027281362.1, WP_075798071.1, WP_075797942.1, WP_075796895.1, WP_075797752.1, WP_075797448.1, WP_075796769.1, WP_075798068.1, WP_027280397.1, WP_075798271.1, WP_075797321.1, WP_075799574.1

Subsystem: Cofactor and Prosthetic Group Biosynthesis